3-deoxy-D-manno-octulosonate biosynthesis in Halopseudomonas pachastrellae

Class: Carbohydrate biosynthesis. Proteins placed by automatic annotation (unreviewed entries).

Sub-pathway: 3-deoxy-D-manno-octulosonate from D-ribulose 5-phosphate
Step 2 of 3: 3-deoxy-8-phosphooctulonate synthase (EC 2.5.1.55). Genes: kdsA (BXT89_02940, A0A1S8DJ19)
  D-arabinose 5-phosphate + phosphoenolpyruvate + H2O = 3-deoxy-alpha-D-manno-2-octulosonate-8-phosphate + phosphate [RHEA:14053]
